One subsystem of KBase model GCF_000015265.1, a genome-scale metabolic model of Nocardioides sp. JS614: 12 reactions and 7 genes.
The model file names no subsystems; reactions are grouped by the subsystem or pathway that their identifiers have in BiGG, VMH, KEGG or MetaCyc, so a group may be only a fragment of its pathway.

- NADPH + H+ + 1-Hydroxy-2-methyl-2-butenyl 4-diphosphate => H2O + NADP + DMAPP in the cytosol. dimethyallyl diphosphate:NADP+ oxidoreductase (EC 1.17.1.2), encoded by NOCA_RS06880. KEGG R07219.
- Isopentenyldiphosphate + DMAPP => PPi + H+ + Geranyldiphosphate in the cytosol. Dimethylallyl-diphosphate:isopentenyl-diphosphate (EC 2.5.1.1), encoded by NOCA_RS17110. KEGG R01658.
- Isopentenyldiphosphate + Geranyldiphosphate => PPi + H+ + Farnesyldiphosphate in the cytosol. Geranyl-diphosphate:isopentenyl-diphosphate geranyltrans-transferase (EC 2.5.1.10), encoded by NOCA_RS04110 or NOCA_RS17110. KEGG R02003.
- Isopentenyldiphosphate + Farnesyldiphosphate => PPi + H+ + Geranylgeranyl diphosphate in the cytosol. trans,trans-Farnesyl-diphosphate:isopentenyl-diphosphate farnesyltranstransferase (EC 2.5.1.29), encoded by NOCA_RS04110 or NOCA_RS17110. KEGG R02061.
- 8 Isopentenyldiphosphate + Farnesyldiphosphate => 8 PPi + 8 H+ + Bactoprenyl diphosphate in the cytosol. Undecaprenyl diphosphate synthase (EC 2.5.1.31), no gene assigned.
- NADP + 2-C-methyl-D-erythritol4-phosphate <=> NADPH + H+ + 1-deoxy-D-xylulose5-phosphate in the cytosol. 1-Deoxy-D-xylulose-5-phosphate isomeroreductase (EC 1.1.1.267), encoded by NOCA_RS17705. KEGG R05688.
- NADH + H+ + 1-Hydroxy-2-methyl-2-butenyl 4-diphosphate => H2O + NAD + DMAPP in the cytosol. 1-hydroxy-2-methyl-2-(E)-butenyl 4-diphosphate reductase (dmpp) (EC 1.17.1.2), encoded by NOCA_RS06880. KEGG R08210.
- NADH + H+ + 1-Hydroxy-2-methyl-2-butenyl 4-diphosphate => H2O + NAD + Isopentenyldiphosphate in the cytosol. isopentenyl-diphosphate:NAD+ oxidoreductase (EC 1.17.1.2), encoded by NOCA_RS06880. KEGG R08209.
- CTP + 2-C-methyl-D-erythritol4-phosphate <=> PPi + 4--cytidine5-diphospho-2-C-methyl-D-erythritol in the cytosol. CTP: 2-C-Methyl-D-erythritol 4-phosphate cytidylyltransferase (EC 2.7.7.60), encoded by NOCA_RS21900. KEGG R05633.
- ATP + 4--cytidine5-diphospho-2-C-methyl-D-erythritol <=> ADP + H+ + 2-phospho-4--cytidine5-diphospho-2-C-methyl-D-erythritol in the cytosol. ATP:4-(Cytidine 5'-diphospho)-2-C-methyl-D-erythritol 2-phosphotransferase (EC 2.7.1.148), encoded by NOCA_RS20965. KEGG R05634.
- 2-phospho-4--cytidine5-diphospho-2-C-methyl-D-erythritol <=> CMP + 2-C-methyl-D-erythritol2-4-cyclodiphosphate in the cytosol. 2-Phospho-4-(cytidine 5'-diphospho)-2-C-methyl-D-erythritol CMP-lyase (cyclizing) (EC 4.6.1.12), encoded by NOCA_RS21830. KEGG R05637.
- NADPH + H+ + 1-Hydroxy-2-methyl-2-butenyl 4-diphosphate => H2O + NADP + Isopentenyldiphosphate in the cytosol. isopentenyl-diphosphate:NAD(P)+ oxidoreductase (EC 1.17.1.2), encoded by NOCA_RS06880. KEGG R05884.

Genes: NOCA_RS06880, NOCA_RS04110, NOCA_RS17110, NOCA_RS17705, NOCA_RS21830, NOCA_RS20965, NOCA_RS21900

Subsystem: Terpenoid backbone biosynthesis